# Biotin Metabolism (SMP0643948)

Organism: Bacteroides sp. 1_1_30
Category: Metabolite Pathway / Metabolic
Propagated by homology from SMP0000785

## Summary
Biotin (vitamin H or vitamin B7) is the essential cofactor of biotin-dependent carboxylases, such as pyruvate carboxylase and acetyl-CoA carboxylase. In E. coli and many organisms, pimelate thioester is derived from malonyl-ACP. The pathway starts with a malonyl-[acp] interacting with S-adenosylmethionine through a biotin synthesis protein BioC resulting in an S-adenosylhomocysteine and a malonyl-[acp] methyl ester. The latter compound is then involved in the synthesis of a 3-ketoglutaryl-[acp] methyl ester through a 3-oxoacyl-[acyl-carrier-protein] synthase. The compound 3-ketoglutaryl-[acp] methyl ester is reduced by a NADPH-mediated 3-oxoacyl-[acyl-carrier-protein] reductase resulting in a 3R-hydroxyglutaryl-[acp] methyl ester. It is then dehydrated through a (3R)-hydroxymyristoyl-[acp] dehydratase producing an enoylglutaryl-[acp] methyl ester. enoylglutaryl-[acp] methyl ester is then reduced through an NADPH mediated enoyl-acp-reductase [NADH] resulting in a glutaryl-[acp] methyl ester. Continuing, glutaryl-[acp] methyl ester interacts with a malonyl-[acp] through a 3-oxoacyl-[acp] synthase 2 resulting in a 3-ketopimeloyl [acp] methyl ester then is further reduced through an NADPH 3-oxoacyl [acp] reductase producing a 3-hydroxypimeloyl-[acp] methyl ester and then dehydrated by (3R)-hydroxymyristoyl-[acp] dehydratase to produce an enoylpimeloyl-[acp] methyl ester. The product is then reduced by an NADPH-dependent enoyl-[acp]reductase resulting in a pimeloyl-[acp] methyl ester. Reacting with water through a carboxylesterase, pimeloyl-[acp] methyl ester is converted into a pimeloyl-[acp] and a methanol. The pimeloyl-acp reacts with L-alanine through an 8-amino-7-oxononanoate synthase resulting in 8-amino-7-oxononanoate which in turn reacts with S-adenosylmethionine through a 7,8-diaminonanoate transaminase resulting in an S-adenosyl-4-methylthio-2-oxobutanoate and 7,8-diaminononanoate. The latter compound is then dephosphorylated through a dethiobiotin synthetase resulting in a dethiobiotin. This compound interacts with a sulfurated[sulfur carrier), a hydrogen ion, and an S-adenosylmethionine through a biotin synthase to produce biotin and releasing L-methionine and a 5-deoxyadenosine. Finally, biotin is then metabolized by a bifunctional protein resulting in pyrophosphate and biotinyl-5-AMP which in turn reacts with the same protein (bifunctional protein birA resulting in a biotin carboxyl carrying protein. This product then enters fatty acid biosynthesis.

## Proteins
Malonyl-[acyl-carrier protein] O-methyltransferase; 3-oxoacyl-[acyl-carrier-protein] synthase 1; 3-oxoacyl-[acyl-carrier-protein] reductase; Enoyl-[acyl-carrier-protein] reductase [NADH]; 3-oxoacyl-[acyl-carrier-protein] synthase 2; 8-amino-7-oxononanoate synthase; Aminotransferase; ATP-dependent dethiobiotin synthetase BioD

## Genes in the diagram
HMPREF0127_00911, bioC, HMPREF0127_01894, HMPREF0127_04524, lpxC, HMPREF0127_04787, HMPREF0127_01736, HMPREF0127_02835, HMPREF0127_03113, HMPREF0127_04500, bioD, bioA

## Compounds and other labels in the diagram
3-Hydroxypimeloyl-[acp] methyl ester ; 3-Ketoglutaryl-[acp] methyl ester ; 3-Ketopimeloyl-[acp] methyl ester; 5'-Deoxyadenosine; 7,8-Diaminononanoate; 8-amino-7-oxononanoic acid; a 3R-hydroxyglutaryl-[acp] methyl ester; Adenosine diphosphate; Adenosine monophosphate; Adenosine triphosphate; a holo-[acyl-carrier protein]; a malonyl-[acp]; a malonyl-[acp] methyl ester; an enoylpimeloyl-[acp] methyl ester; a pimeloyl-[acp]; a pimeloyl-[acp] methyl ester; Apo-[carboxylase]; a sulfurated [sulfur carrier]; Biotin; Biotin-Carboxyl Carrying Protein; Biotinyl-5'-AMP; Carbon dioxide; Dethiobiotin; diphosphate; Enoylglutaryl-[acp] methyl ester ; Fatty acid; Glutaryl-[acp] methyl ester ; Hydrogen Ion; L-Alanine; L-Methionine; Methanol; NADP; NADPH; Phosphate; Protein; S-Adenosyl-4-methylthio-2-oxobutanoate; S-Adenosylhomocysteine; S-Adenosylmethionine; Water

## Reactions among these elements
1. 3-Ketopimeloyl-[acp] methyl ester + NADPH + Hydrogen Ion => NADP + 3-Hydroxypimeloyl-[acp] methyl ester ; enzyme: 3-oxoacyl-[acyl-carrier-protein] reductase
2. 3-Ketoglutaryl-[acp] methyl ester  + NADPH + Hydrogen Ion => NADP + a 3R-hydroxyglutaryl-[acp] methyl ester; enzyme: 3-oxoacyl-[acyl-carrier-protein] reductase
3. a pimeloyl-[acp] + L-Alanine => Carbon dioxide + a holo-[acyl-carrier protein] + 8-amino-7-oxononanoic acid; enzyme: 8-amino-7-oxononanoate synthase